Organism: Pangasianodon hypophthalmus. Proteins placed by automatic annotation (unreviewed entries).

Member: tetrahydrofolate synthase (EC 6.3.2.17). Genes: PHYPO_G00063470 (A0A5N5M422)
  (6S)-5,6,7,8-tetrahydrofolyl-(gamma-L-Glu)(n) + L-glutamate + ATP = (6S)-5,6,7,8-tetrahydrofolyl-(gamma-L-Glu)(n+1) + ADP + phosphate + H(+) [RHEA:10580]

Pathway: tetrahydrofolylpolyglutamate biosynthesis (cofactor biosynthesis) in Pangasianodon hypophthalmus.
